Pathway: Ribosome biogenesis in eukaryotes - Thiomonas arsenitoxydans
KEGG pathway thi03008
Organism: Thiomonas arsenitoxydans (Prokaryotes > Bacteria > Betaproteobacteria > Thiomonas)
Projected from a reference pathway through KEGG orthologs, so not all of it need apply to this organism.
Class: Genetic Information Processing > Translation

[Genes]
- rnc (THI_2769): Ribonuclease III (RNase III) [K03685; EC 3.1.26.3]
- orn (THI_1193): oligoribonuclease [K13288; EC 3.1.-.-]
